Organism: Psychrobacter piscatorii. Proteins placed by automatic annotation (unreviewed entries).

Sub-pathway: 2-oxobutanoate from L-threonine
Step 1 of 1: threonine ammonia-lyase (EC 4.3.1.19). Genes: ilvA (AS194_05665, A0A0T6DTG8)
  L-threonine = 2-oxobutanoate + NH4(+) [RHEA:22108]

Sub-pathway: L-isoleucine from 2-oxobutanoate
Step 1 of 4: acetolactate synthase (EC 2.2.1.6). Genes: AS194_10785 (A0A0T6DPR5), AS194_10780 (A0A0T6DQ18)
  2 pyruvate + H(+) = (2S)-2-acetolactate + CO2 [RHEA:25249]
Step 2 of 4: ketol-acid reductoisomerase (NADP(+)) (EC 1.1.1.86); ketol-acid reductoisomerase [NAD(P)(+)] (EC 1.1.1.383). Genes: ilvC (AS194_10790, A0A0T6DPH3)
  (2R)-2,3-dihydroxy-3-methylbutanoate + NADP(+) = (2S)-2-acetolactate + NADPH + H(+) [RHEA:22068]
  (2R,3R)-2,3-dihydroxy-3-methylpentanoate + NADP(+) = (S)-2-ethyl-2-hydroxy-3-oxobutanoate + NADPH + H(+) [RHEA:13493]
Step 3 of 4: dihydroxy-acid dehydratase (EC 4.2.1.9). Genes: ilvD (AS194_01710, A0A0T6DQW3)
  (2R,3R)-2,3-dihydroxy-3-methylpentanoate = (S)-3-methyl-2-oxopentanoate + H2O [RHEA:27694]
  (2R)-2,3-dihydroxy-3-methylbutanoate = 3-methyl-2-oxobutanoate + H2O [RHEA:24809]
Step 4 of 4: branched-chain-amino-acid transaminase (EC 2.6.1.42). Genes: ilvE (AS194_04705, A0A0T6DTH8)
  L-valine + 2-oxoglutarate = 3-methyl-2-oxobutanoate + L-glutamate [RHEA:24813]
  L-isoleucine + 2-oxoglutarate = (S)-3-methyl-2-oxopentanoate + L-glutamate [RHEA:24801]
  L-leucine + 2-oxoglutarate = 4-methyl-2-oxopentanoate + L-glutamate [RHEA:18321]

Pathway: L-isoleucine biosynthesis (amino-acid biosynthesis) in Psychrobacter piscatorii.
